Organism: Brachypodium distachyon
Source: MapMan bin assignment (PLAZA 5.0)

5-aminolevulinic acid formation (7):
LOC100829743, LOC100831263, LOC100832669, LOC100841654, LOC100843576, LOC100845106, LOC100846216

Uroporphyrinogen III formation (4):
LOC100827314, LOC100836032, LOC100840737, LOC100843029

Siroheme (3):
- LOC100845003 (sirohydrochlorin ferrochelatase, chloroplastic)
- LOC100843265 (uroporphyrinogen-III C-methyltransferase)
- LOC100837021 (sirohydrochlorin ferrochelatase, chloroplastic)

Protoporphyrin IX formation (4):
- LOC100822473 (uroporphyrinogen decarboxylase)
- LOC100826753 (protoporphyrinogen oxidase, chloroplastic)
- LOC100832294 (oxygen-dependent coproporphyrinogen-III oxidase, chloroplastic)
- LOC100835226 (uroporphyrinogen decarboxylase 1, chloroplastic)

Heme and modification (6):
- Bradi3g60412
- LOC100837011 (ferrochelatase-2, chloroplastic)
- LOC100829998 (phytochromobilin:ferredoxin oxidoreductase, chloroplastic)
- LOC100841507 (heme oxygenase 1, chloroplastic)
- LOC100843857 (ferrochelatase-2, chloroplastic)
- LOC100845120 (probable inactive heme oxygenase 2, chloroplastic)

MapMan bin: Coenzyme metabolism > tetrapyrrol biosynthesis
Identifier: 7.12
Parent bin: Coenzyme metabolism
Child terms with annotated genes: Coenzyme metabolism > tetrapyrrol biosynthesis > 5-aminolevulinic acid formation (7); Coenzyme metabolism > tetrapyrrol biosynthesis > uroporphyrinogen III formation (4); Coenzyme metabolism > tetrapyrrol biosynthesis > siroheme biosynthesis (3); Coenzyme metabolism > tetrapyrrol biosynthesis > protoporphyrin IX formation (4); Coenzyme metabolism > tetrapyrrol biosynthesis > heme biosynthesis and modification (6)
